# Rdh19
Organism: Mus musculus (translated from human by orthology)
Evidence: text mining, prediction, high-throughput screens or automatic expansion of pathway diagrams; not curated as such by hand
Identifier: G5E8H9

Text-mined or predicted regulation:
- Transcription factors without a cited paper, each regulates transcription of Rdh19: Cebpa, Egr1, Foxa1, Gata3, Sox2, Tfap2c [PAZAR, DoRothEA confidence D]; E2f1, E2f2 [RegNetwork, TRED, DoRothEA confidence D]